Pantothenate and CoA biosynthesis - Lacticaseibacillus casei 12A
KEGG pathway lcx00770
Organism: Lacticaseibacillus casei 12A (Prokaryotes > Bacteria > Bacilli > Lacticaseibacillus)
Projected from a reference pathway through KEGG orthologs, so not all of it need apply to this organism.
Class: Metabolism > Metabolism of cofactors and vitamins

## Coenzyme A biosynthesis, pantothenate => CoA (module M00120, complete in this genome)
Step 1: Pantothenate => D-4'-Phosphopantothenate. ATP + Pantothenate <=> ADP + D-4'-Phosphopantothenate (R03018, EC 2.7.1.33). Catalysed by type I pantothenate kinase: LCA12A_2102.
Step 2: D-4'-Phosphopantothenate => (R)-4'-Phosphopantothenoyl-L-cysteine. CTP + D-4'-Phosphopantothenate + L-Cysteine <=> CMP + Diphosphate + (R)-4'-Phosphopantothenoyl-L-cysteine (R04231, EC 6.3.2.5). Catalysed by phosphopantothenoylcysteine decarboxylase / phosphopantothenate---cysteine ligase: LCA12A_1255.
Step 3: (R)-4'-Phosphopantothenoyl-L-cysteine => Pantetheine 4'-phosphate. (R)-4'-Phosphopantothenoyl-L-cysteine <=> Pantetheine 4'-phosphate + CO2 (R03269, EC 4.1.1.36). Catalysed by phosphopantothenoylcysteine decarboxylase / phosphopantothenate---cysteine ligase: LCA12A_1255.
Step 4: Pantetheine 4'-phosphate <=> Dephospho-CoA. ATP + Pantetheine 4'-phosphate <=> Diphosphate + Dephospho-CoA (R03035, EC 2.7.7.3). Catalysed by pantetheine-phosphate adenylyltransferase: LCA12A_1519.
Step 5: Dephospho-CoA => CoA. ATP + Dephospho-CoA <=> ADP + CoA (R00130, EC 2.7.1.24). Catalysed by dephospho-CoA kinase: LCA12A_0040.

## Further reactions
- 2-Dehydropantoate <=> (R)-Pantoate. (R)-Pantoate + NADP+ <=> 2-Dehydropantoate + NADPH + H+ (R02472, EC 1.1.1.169). Catalysed by 2-dehydropantoate 2-reductase: LCA12A_1636.
- L-Valine <=> 3-Methyl-2-oxobutanoic acid. L-Valine + 2-Oxoglutarate <=> 3-Methyl-2-oxobutanoic acid + L-Glutamate (R01214, EC 2.6.1.42). Catalysed by branched-chain amino acid aminotransferase: LCA12A_1674.
- CoA + Apo-[acyl-carrier protein] => Acyl-carrier protein + Adenosine 3',5'-bisphosphate. CoA + Apo-[acyl-carrier protein] <=> Adenosine 3',5'-bisphosphate + Acyl-carrier protein (R01625, EC 2.7.8.7). Catalysed by holo-[acyl-carrier protein] synthase: LCA12A_0231.
- Pyruvate => (S)-2-Acetolactate. (S)-2-Acetolactate + CO2 <=> 2 Pyruvate (R00226, EC 2.2.1.6). Catalysed by acetolactate synthase I/II/III large subunit: LCA12A_2031.
- Pantetheine => Pantetheine 4'-phosphate. ATP + Pantetheine <=> ADP + Pantetheine 4'-phosphate (R02971, EC 2.7.1.33). Catalysed by type I pantothenate kinase: LCA12A_2102.
- N-((R)-Pantothenoyl)-L-cysteine => (R)-4'-Phosphopantothenoyl-L-cysteine. ATP + N-((R)-Pantothenoyl)-L-cysteine <=> ADP + (R)-4'-Phosphopantothenoyl-L-cysteine (R04391, EC 2.7.1.33). Catalysed by type I pantothenate kinase: LCA12A_2102.

## Modules complete in this genome
- Coenzyme A biosynthesis, pantothenate => CoA (M00120)
